AMP biosynthesis via de novo pathway in Lactobacillus acidophilus NCFM

Class: Purine metabolism. Proteins placed by automatic annotation (unreviewed entries).

Sub-pathway: AMP from IMP
Step 2 of 2: adenylosuccinate lyase (EC 4.3.2.2). Genes: purB (LBA1891, Q5FHY5)
  (2S)-2-[5-amino-1-(5-phospho-beta-D-ribosyl)imidazole-4-carboxamido]succinate = 5-amino-1-(5-phospho-beta-D-ribosyl)imidazole-4-carboxamide + fumarate [RHEA:23920]
  N(6)-(1,2-dicarboxyethyl)-AMP = fumarate + AMP [RHEA:16853]
